# RNA biosynthesis > transcriptional regulation > transcriptional repression > LEUNIG-SEUSS repressor complex > adapter component SEU/SLK

Organism: Saccharum spontaneum
Source: MapMan bin assignment (PLAZA 5.0)

Genes assigned to this bin (14):
- Sspon.02G0023810-1A
- Sspon.02G0023810-2C
- Sspon.02G0023810-3D
- Sspon.05G0017170-1A
- Sspon.05G0017170-2C
- Sspon.05G0017170-3D
- Sspon.07G0019810-1A
- Sspon.07G0019810-3C
- Sspon.07G0019810-4D
- Sspon.07G0019820-1A
- Sspon.07G0036420-1D
- Sspon.08G0016960-1A
- Sspon.08G0016960-2B
- Sspon.08G0016960-3D

Identifier: 15.5.51.6.2
Parent bin: RNA biosynthesis > transcriptional regulation > transcriptional repression > LEUNIG-SEUSS repressor complex
